Organism: Flammeovirga pacifica. Proteins placed by automatic annotation (unreviewed entries).

Sub-pathway: GMP from XMP (L-Gln route)
Step 1 of 1: GMP synthase (glutamine-hydrolyzing) (EC 6.3.5.2). Genes: guaA (NH26_14615, A0A1S1Z2J5)
  XMP + L-glutamine + ATP + H2O = GMP + L-glutamate + AMP + diphosphate + 2 H(+) [RHEA:11680]

Pathway: GMP biosynthesis (purine metabolism) in Flammeovirga pacifica.
